5-phospho-alpha-D-ribose 1-diphosphate biosynthesis in Cohaesibacter celericrescens

Class: Metabolic intermediate biosynthesis. Proteins placed by automatic annotation (unreviewed entries).

Sub-pathway: 5-phospho-alpha-D-ribose 1-diphosphate from D-ribose 5-phosphate (route I)
Step 1 of 1: ribose-phosphate diphosphokinase (EC 2.7.6.1). Genes: prs (C0081_02715, A0A2N5XXC2)
  D-ribose 5-phosphate + ATP = 5-phospho-alpha-D-ribose 1-diphosphate + AMP + H(+) [RHEA:15609]

Sub-pathway: 5-phospho-alpha-D-ribose 1-diphosphate from D-ribose 5-phosphate (route II)
Step 3 of 3: ribose 1,5-bisphosphate phosphokinase (EC 2.7.4.23). Genes: phnN (C0081_12670, A0A2N5XQV5)
  alpha-D-ribose 1,5-bisphosphate + ATP = 5-phospho-alpha-D-ribose 1-diphosphate + ADP [RHEA:20109]

Not placed at a step:
Member: phosphopentomutase (EC 5.4.2.7). Genes: deoB (C0081_17215, A0A2N5XMX0)
  2-deoxy-alpha-D-ribose 1-phosphate = 2-deoxy-D-ribose 5-phosphate [RHEA:27658]
  alpha-D-ribose 1-phosphate = D-ribose 5-phosphate [RHEA:18793]
